A KEGG organism pathway
Organism: Erigeron canadensis (horseweed) (Eukaryotes > Plants > Eudicots > Daisy family)
Genes are placed on KEGG's reference pathway by orthology. The organism may not use every step.

Reaction sequence 1
Step 1: Pimeloyl-[acyl-carrier protein] => 8-Amino-7-oxononanoate. Pimeloyl-[acyl-carrier protein] + L-Alanine <=> 8-Amino-7-oxononanoate + Acyl-carrier protein + CO2 (R10124, EC 2.3.1.47). Catalysed by 8-amino-7-oxononanoate synthase: 122589163.
Step 2: New starting compound: Pimeloyl-CoA => 8-Amino-7-oxononanoate. Pimeloyl-CoA + L-Alanine <=> 8-Amino-7-oxononanoate + CoA + CO2 (R03210, EC 2.3.1.47). Catalysed by 8-amino-7-oxononanoate synthase: 122589163.
Step 3: 8-Amino-7-oxononanoate => 7,8-Diaminononanoate. S-Adenosyl-L-methionine + 8-Amino-7-oxononanoate <=> S-Adenosyl-4-methylthio-2-oxobutanoate + 7,8-Diaminononanoate (R03231, EC 2.6.1.62). Catalysed by bifunctional dethiobiotin synthetase / spermidine---8-amino-7-oxononanoate transaminase: 122601947.
Step 4: 7,8-Diaminononanoate => Dethiobiotin. ATP + 7,8-Diaminononanoate + CO2 <=> ADP + Orthophosphate + Dethiobiotin (R03182, EC 6.3.3.3). Catalysed by bifunctional dethiobiotin synthetase / spermidine---8-amino-7-oxononanoate transaminase: 122601947.
Step 5: Dethiobiotin => Biotin. Dethiobiotin + Sulfur donor + 2 S-Adenosyl-L-methionine + 2 e- + 2 H+ <=> Biotin + 2 L-Methionine + 2 5'-Deoxyadenosine (R01078, EC 2.8.1.6). Catalysed by biotin synthase: 122603342.

Reaction sequence 2 (genes listed for only part of it)
Step 1: Malonyl-[acyl-carrier protein] => Malonyl-[acp] methyl ester. Reaction R09543. No gene is listed for this step.
Step 2: Malonyl-[acp] methyl ester => 3-Ketoglutaryl-[acp] methyl ester. Malonyl-[acp] methyl ester + Malonyl-[acyl-carrier protein] <=> 3-Ketoglutaryl-[acp] methyl ester + CO2 + Acyl-carrier protein (R10115, EC 2.3.1.179). Catalysed by 3-oxoacyl-[acyl-carrier-protein] synthase II: 122582095, 122582675, 122583243, 122587136, 122592740, 122592757, 122596727, 122597866, 122599470, 122601774.
Step 3: 3-Ketoglutaryl-[acp] methyl ester => 3-Hydroxyglutaryl-[acp] methyl ester. 3-Ketoglutaryl-[acp] methyl ester + NADPH + H+ <=> 3-Hydroxyglutaryl-[acp] methyl ester + NADP+ (R10116, EC 1.1.1.100). Catalysed by 3-oxoacyl-[acyl-carrier protein] reductase: 122578214, 122578225, 122578437, 122609925.
Step 4: 3-Hydroxyglutaryl-[acp] methyl ester => Enoylglutaryl-[acp] methyl ester. 3-Hydroxyglutaryl-[acp] methyl ester <=> Enoylglutaryl-[acp] methyl ester + H2O (R10117, EC 4.2.1.59). Catalysed by 3-hydroxyacyl-[acyl-carrier-protein] dehydratase: 122595023, 122599889.
Step 5: Enoylglutaryl-[acp] methyl ester => Glutaryl-[acp] methyl ester. Enoylglutaryl-[acp] methyl ester + NADPH + H+ <=> Glutaryl-[acp] methyl ester + NADP+ (R10118, EC 1.3.1.10). Catalysed by enoyl-[acyl-carrier protein] reductase I: 122594264, 122595172, 122595613, 122597971, 122603967.
Step 6: Glutaryl-[acp] methyl ester => 3-Ketopimeloyl-[acp] methyl ester. Glutaryl-[acp] methyl ester + Malonyl-[acyl-carrier protein] <=> 3-Ketopimeloyl-[acp] methyl ester + CO2 + Acyl-carrier protein (R10119, EC 2.3.1.179). Catalysed by 3-oxoacyl-[acyl-carrier-protein] synthase II: 122582095, 122582675, 122583243, 122587136, 122592740, 122592757, 122596727, 122597866, 122599470, 122601774.
Step 7: 3-Ketopimeloyl-[acp] methyl ester => 3-Hydroxypimeloyl-[acp] methyl ester. 3-Ketopimeloyl-[acp] methyl ester + NADPH + H+ <=> 3-Hydroxypimeloyl-[acp] methyl ester + NADP+ (R10120, EC 1.1.1.100). Catalysed by 3-oxoacyl-[acyl-carrier protein] reductase: 122578214, 122578225, 122578437, 122609925.
Step 8: 3-Hydroxypimeloyl-[acp] methyl ester => Enoylpimeloyl-[acp] methyl ester. 3-Hydroxypimeloyl-[acp] methyl ester <=> Enoylpimeloyl-[acp] methyl ester + H2O (R10121, EC 4.2.1.59). Catalysed by 3-hydroxyacyl-[acyl-carrier-protein] dehydratase: 122595023, 122599889.
Step 9: Enoylpimeloyl-[acp] methyl ester => Pimeloyl-[acyl-carrier protein] methyl ester. Enoylpimeloyl-[acp] methyl ester + NADPH + H+ <=> Pimeloyl-[acyl-carrier protein] methyl ester + NADP+ (R10122, EC 1.3.1.10). Catalysed by enoyl-[acyl-carrier protein] reductase I: 122594264, 122595172, 122595613, 122597971, 122603967.
Step 10: Pimeloyl-[acyl-carrier protein] methyl ester => Pimeloyl-[acyl-carrier protein]. Reaction R09725. No gene is listed for this step.

Further reactions
* 8-Amino-7-(carboxyamino)nonanoate => Dethiobiotin. 8-Amino-7-(carboxyamino)nonanoate + ATP <=> Dethiobiotin + ADP + Orthophosphate (R12934, EC 6.3.3.3). Catalysed by bifunctional dethiobiotin synthetase / spermidine---8-amino-7-oxononanoate transaminase: 122601947.
* 8-Amino-7-oxononanoate => 7,8-Diaminononanoate. Spermidine + 8-Amino-7-oxononanoate <=> N-(3-Aminopropyl)-4-aminobutanal + 7,8-Diaminononanoate (R13517, EC 2.6.1.127). Catalysed by bifunctional dethiobiotin synthetase / spermidine---8-amino-7-oxononanoate transaminase: 122601947.
* Biotin => Biotinyl-5'-AMP. ATP + Biotin <=> Diphosphate + Biotinyl-5'-AMP (R01074, EC 6.3.4.10, 6.3.4.11, 6.3.4.15, 6.3.4.9). Catalysed by biotin---protein ligase: 122590750.
* Biotinyl-5'-AMP => Holo-[carboxylase]. Biotinyl-5'-AMP + Apo-[carboxylase] <=> AMP + Holo-[carboxylase] (R05145, EC 6.3.4.10, 6.3.4.11, 6.3.4.15, 6.3.4.9). Catalysed by biotin---protein ligase: 122590750.

This pathway is Biotin metabolism - Erigeron canadensis (horseweed).
KEGG pathway ecad00780
Class: Metabolism > Metabolism of cofactors and vitamins

Modules complete in this genome
* Biotin biosynthesis, pimeloyl-ACP/CoA => biotin (M00123)
